Serine biosynthesis in secondary endosymbiont of Ctenarytaina eucalypti

Genome GCF_000287335.1 (Gammaproteobacteria); 3 of 4 orthologous groups present.

- SerA, Phosphoglycerate dehydrogenase (COG0111; EC 1.1.1.95): A359_RS02940 (WP_044104556.1, 375 aa)
  (2R)-3-phosphoglycerate + NAD(+) = 3-phosphooxypyruvate + NADH + H(+)
- SerC, Phosphoserine aminotransferase (COG1932; EC 2.6.1.52): A359_RS00565 (WP_014887839.1, 361 aa)
  (1) O-phospho-L-serine + 2-oxoglutarate = 3-phosphooxypyruvate + L-glutamate. (2) 4-(phosphooxy)-L-threonine + 2-oxoglutarate = (R)-3-hydroxy-2-oxo-4-phosphooxybutanoate + L-glutamate
- GlyA, Glycine/serine hydroxymethyltransferase (COG0112; EC 2.1.2.1): A359_RS02235 (WP_014888229.1, 416 aa)
  (6R)-5,10-methylene-5,6,7,8-tetrahydrofolate + glycine + H2O = (6S)-5,6,7,8-tetrahydrofolate + L-serine
Not found in this genome: SerB (COG0560)
